Glycerol degradation via glycerol kinase pathway in Gymnorhina tibicen

Class: Polyol metabolism. Proteins placed by automatic annotation (unreviewed entries).

Other members. Genes: Gk_0 (GYMTIB_R03946, A0A7L1B0A8), Gk_1 (GYMTIB_R11801, A0A7L1B298)
